UMP biosynthesis via de novo pathway in Actinoplanes digitatis

Class: Pyrimidine metabolism. Proteins placed by automatic annotation (unreviewed entries).

Sub-pathway: (S)-dihydroorotate from bicarbonate
Step 1 of 3: carbamoyl-phosphate synthase (glutamine-hydrolyzing) (EC 6.3.5.5); glutaminase (EC 3.5.1.2). Genes: carA (BJ971_001827, A0A7W7MNR4)
  hydrogencarbonate + L-glutamine + 2 ATP + H2O = carbamoyl phosphate + L-glutamate + 2 ADP + phosphate + 2 H(+) [RHEA:18633]
  L-glutamine + H2O = L-glutamate + NH4(+) [RHEA:15889]
Step 1 of 3: carbamoyl-phosphate synthase (glutamine-hydrolyzing) (EC 6.3.5.5); carbamoyl-phosphate synthase (ammonia) (EC 6.3.4.16). Genes: carB (BJ971_001828, A0A7W7MP35)
  hydrogencarbonate + L-glutamine + 2 ATP + H2O = carbamoyl phosphate + L-glutamate + 2 ADP + phosphate + 2 H(+) [RHEA:18633]
  hydrogencarbonate + NH4(+) + 2 ATP = carbamoyl phosphate + 2 ADP + phosphate + 2 H(+) [RHEA:18029]
Step 2 of 3: aspartate carbamoyltransferase (EC 2.1.3.2). Genes: pyrB (BJ971_001825, A0A7W7MPE4)
  carbamoyl phosphate + L-aspartate = N-carbamoyl-L-aspartate + phosphate + H(+) [RHEA:20013]
Step 3 of 3: dihydroorotase (EC 3.5.2.3). Genes: pyrC (BJ971_001826, A0A7W7MP89)
  (S)-dihydroorotate + H2O = N-carbamoyl-L-aspartate + H(+) [RHEA:24296]

Sub-pathway: orotate from (S)-dihydroorotate (quinone route)
Step 1 of 1: dihydroorotate dehydrogenase (quinone) (EC 1.3.5.2). Genes: pyrD (BJ971_001829, A0A7W7MNQ1)
  (S)-dihydroorotate + a quinone = orotate + a quinol [RHEA:30187]

Sub-pathway: UMP from orotate
Step 1 of 2: orotate phosphoribosyltransferase (EC 2.4.2.10). Genes: pyrE (BJ971_008069, A0A7W7MUI4)
  orotidine 5'-phosphate + diphosphate = orotate + 5-phospho-alpha-D-ribose 1-diphosphate [RHEA:10380]
Step 2 of 2: orotidine-5'-phosphate decarboxylase (EC 4.1.1.23). Genes: pyrF (BJ971_001831, A0A7W7HV23)
  orotidine 5'-phosphate + H(+) = UMP + CO2 [RHEA:11596]
